Organism: Allium sativum
Source: MapMan bin assignment (PLAZA 5.0)

Genes assigned to this bin (1):
- Asa5G04152

MapMan bin: Cell wall organisation > lignin > monolignol biosynthesis > cinnamyl-alcohol dehydrogenase
Identifier: 21.6.1.8
Parent bin: Cell wall organisation > lignin > monolignol biosynthesis
